One CAZy family.
Mechanism: b-elimination
3D Structure Status: parallel β-helix

Activities (name, then the residues and bonds around the reacting bond, then the reactant):
EC 4.2.2.-: poly a-D-N-acetylgalactosaminuric acid lyase aDGalpNAcA_3OAc 1,4 aDGalpNAcA_3OAc 1,4 aDGalpNAcA_3OAc 1,4 aDGalpNAcA_3OAc
Characterized enzymes:
poly α-D-N-acetylgalactosaminuric acid lyase (Vi antigen-specific) (VexL; AdVexL), EC 4.2.2.- - Achromobacter denitrificans CWG1240; GenBank ANB43583.1; UniProt A0A160EBC2; PDB 6FI2

The entry described above is Polysaccharide Lyase family PL1_13.